Lanosterol biosynthesis in Lophiotrema nucula

Class: Terpene metabolism. Proteins placed by automatic annotation (unreviewed entries).

Sub-pathway: lanosterol from farnesyl diphosphate
Step 1 of 3: squalene synthase (EC 2.5.1.21). Genes: BDV96DRAFT_553309 (A0A6A5YTQ7)
  2 (2E,6E)-farnesyl diphosphate + NADPH + H(+) = squalene + 2 diphosphate + NADP(+) [RHEA:32295]
  2 (2E,6E)-farnesyl diphosphate + NADH + H(+) = squalene + 2 diphosphate + NAD(+) [RHEA:32299]
Step 2 of 3: squalene monooxygenase (EC 1.14.14.17). Genes: BDV96DRAFT_591712 (A0A6A5YFP4), BDV96DRAFT_655058 (A0A6A5YGG8)
  squalene + reduced [NADPH--hemoprotein reductase] + O2 = (S)-2,3-epoxysqualene + oxidized [NADPH--hemoprotein reductase] + H2O + H(+) [RHEA:25282]
